Lipoate biosynthesis in Desulfurella acetivorans A63

Genome GCA_000517565.1 (Campylobacterota); 2 of 3 orthologous groups present.

- LipA, Lipoate synthase (COG0320; EC 2.8.1.8): DESACE_06305 (AHF97240.1, 283 aa)
  [[Fe-S] cluster scaffold protein carrying a second [4Fe-4S](2+) cluster] + N(6)-octanoyl-L-lysyl-[protein] + 2 oxidized [2Fe-2S]-[ferredoxin] + 2 S-adenosyl-L-methionine + 4 H(+) = [[Fe-S] cluster scaffold protein] + N(6)-[(R)-dihydrolipoyl]-L-lysyl-[protein] + 4 Fe(3+) + 2 hydrogen sulfide + 2 5'-deoxyadenosine + 2 L-methionine + 2 reduced [2Fe-2S]-[ferredoxin]
- LipB, Lipoate-protein ligase B (COG0321; EC 2.3.1.181): DESACE_06310 (AHF97241.1, 220 aa)
  octanoyl-[ACP] + L-lysyl-[protein] = N(6)-octanoyl-L-lysyl-[protein] + holo-[ACP] + H(+)
Not found in this genome: LplA (COG0095)
